L-valine biosynthesis in Syntrophus gentianae

Class: Amino-acid biosynthesis. Proteins placed by automatic annotation (unreviewed entries).

Sub-pathway: L-valine from pyruvate
Step 1 of 4: acetolactate synthase (EC 2.2.1.6). Genes: SAMN04489760_102203 (A0A1H7UYS5), SAMN04489760_102205 (A0A1H7UYZ7), SAMN04489760_102206 (A0A1H7UZK2), SAMN04489760_102204 (A0A1H7UZT6)
  2 pyruvate + H(+) = (2S)-2-acetolactate + CO2 [RHEA:25249]
Step 3 of 4: dihydroxy-acid dehydratase (EC 4.2.1.9). Genes: ilvD (SAMN04489760_102208, A0A1H7UZH9)
  (2R)-2,3-dihydroxy-3-methylbutanoate = 3-methyl-2-oxobutanoate + H2O [RHEA:24809]
  (2R,3R)-2,3-dihydroxy-3-methylpentanoate = (S)-3-methyl-2-oxopentanoate + H2O [RHEA:27694]
Step 4 of 4: branched-chain-amino-acid transaminase (EC 2.6.1.42). Genes: SAMN04489760_106136 (A0A1H7WFR1)
  L-valine + 2-oxoglutarate = 3-methyl-2-oxobutanoate + L-glutamate [RHEA:24813]
  L-leucine + 2-oxoglutarate = 4-methyl-2-oxopentanoate + L-glutamate [RHEA:18321]
  L-isoleucine + 2-oxoglutarate = (S)-3-methyl-2-oxopentanoate + L-glutamate [RHEA:24801]

Not placed at a step:
Other members. Genes: SAMN04489760_102207 (A0A1H7V0D2)
